L-arginine biosynthesis in Desulfonatronum thiosulfatophilum

Class: Amino-acid biosynthesis. Proteins placed by automatic annotation (unreviewed entries).

Sub-pathway: N(2)-acetyl-L-ornithine from L-glutamate
Step 1 of 4: amino-acid N-acetyltransferase (EC 2.3.1.1); glutamate N-acetyltransferase (EC 2.3.1.35). Genes: argJ (SAMN05660653_01719, A0A1G6CU49)
  L-glutamate + acetyl-CoA = N-acetyl-L-glutamate + CoA + H(+) [RHEA:24292]
  N(2)-acetyl-L-ornithine + L-glutamate = N-acetyl-L-glutamate + L-ornithine [RHEA:15349]
Step 2 of 4: acetylglutamate kinase (EC 2.7.2.8). Genes: argB (SAMN05660653_02333, A0A1G6DQZ6)
  N-acetyl-L-glutamate + ATP = N-acetyl-L-glutamyl 5-phosphate + ADP [RHEA:14629]
Step 3 of 4: N-acetyl-gamma-glutamyl-phosphate reductase (EC 1.2.1.38). Genes: argC (SAMN05660653_00816, A0A1G6B9E8)
  N-acetyl-L-glutamate 5-semialdehyde + phosphate + NADP(+) = N-acetyl-L-glutamyl 5-phosphate + NADPH + H(+) [RHEA:21588]
Step 4 of 4: acetylornithine transaminase (EC 2.6.1.11). Genes: argD (SAMN05660653_02524, A0A1G6E1J4)
  N(2)-acetyl-L-ornithine + 2-oxoglutarate = N-acetyl-L-glutamate 5-semialdehyde + L-glutamate [RHEA:18049]

Sub-pathway: carbamoyl phosphate from bicarbonate
Step 1 of 1: carbamoyl-phosphate synthase (glutamine-hydrolyzing) (EC 6.3.5.5). Genes: carA (SAMN05660653_01883, A0A1G6D3G8)
  hydrogencarbonate + L-glutamine + 2 ATP + H2O = carbamoyl phosphate + L-glutamate + 2 ADP + phosphate + 2 H(+) [RHEA:18633]
  L-glutamine + H2O = L-glutamate + NH4(+) [RHEA:15889]
Step 1 of 1: carbamoyl-phosphate synthase (glutamine-hydrolyzing) (EC 6.3.5.5); carbamoyl-phosphate synthase (ammonia) (EC 6.3.4.16). Genes: carB (SAMN05660653_00064, A0A1G6A189)
  hydrogencarbonate + L-glutamine + 2 ATP + H2O = carbamoyl phosphate + L-glutamate + 2 ADP + phosphate + 2 H(+) [RHEA:18633]
  hydrogencarbonate + NH4(+) + 2 ATP = carbamoyl phosphate + 2 ADP + phosphate + 2 H(+) [RHEA:18029]

Sub-pathway: L-arginine from L-ornithine and carbamoyl phosphate
Step 2 of 3: argininosuccinate synthase (EC 6.3.4.5). Genes: argG (SAMN05660653_01902, A0A1G6D449)
  L-citrulline + L-aspartate + ATP = 2-(N(omega)-L-arginino)succinate + AMP + diphosphate + H(+) [RHEA:10932]
Step 3 of 3: argininosuccinate lyase (EC 4.3.2.1). Genes: argH (SAMN05660653_01903, A0A1G6D487)
  2-(N(omega)-L-arginino)succinate = fumarate + L-arginine [RHEA:24020]
